L-threonine biosynthesis in Niallia circulans

Class: Amino-acid biosynthesis. Proteins placed by automatic annotation (unreviewed entries).

Sub-pathway: L-threonine from L-aspartate
Step 1 of 5: aspartate kinase (EC 2.7.2.4). Genes: ABW02_09635 (A0A0J1ILE8), ABW02_10355 (A0A0J1LC50), ABW02_01005 (A0A0J1LH22)
  L-aspartate + ATP = 4-phospho-L-aspartate + ADP [RHEA:23776]
Step 2 of 5: aspartate-semialdehyde dehydrogenase (EC 1.2.1.11). Genes: asd (ABW02_09240, A0A0J1IL54), asd (ABW02_01000, A0A0J1IQX4)
  L-aspartate 4-semialdehyde + phosphate + NADP(+) = 4-phospho-L-aspartate + NADPH + H(+) [RHEA:24284]
Step 3 of 5: homoserine dehydrogenase (EC 1.1.1.3). Genes: ABW02_11490 (A0A0J1IJY4), ABW02_13335 (A0A0J1LAW2)
  L-homoserine + NADP(+) = L-aspartate 4-semialdehyde + NADPH + H(+) [RHEA:15761]
Step 4 of 5: homoserine kinase (EC 2.7.1.39). Genes: thrB (ABW02_11480, A0A0J1IK08)
  L-homoserine + ATP = O-phospho-L-homoserine + ADP + H(+) [RHEA:13985]
Step 5 of 5: threonine synthase (EC 4.2.3.1). Genes: ABW02_11485 (A0A0J1IK46), ABW02_01260 (A0A0J1IRK5)
  O-phospho-L-homoserine + H2O = L-threonine + phosphate [RHEA:10840]
